# RNA processing > mRNA silencing > miRNA pathway > miRNA recruiting factor (AGO1/AGO10)

Organism: Solanum tuberosum
Source: MapMan bin assignment (PLAZA 5.0)

Genes assigned to this bin (3):
- LOC102582607 (protein argonaute 1-like)
- LOC102595869 (protein argonaute 1)
- LOC102594078 (protein argonaute 10-like)

Identifier: 16.9.2.7
Parent bin: RNA processing > mRNA silencing > miRNA pathway
